Organism: Zea mays
Source: MapMan bin assignment (MapMan store resource 537)

Helicase component SKI2 (1):
LOC100383871

Component SKI3 (1):
Zm00001d029833

Component SKI8/VIP3 (1):
- LOC100192788 (uncharacterized LOC100192788)

EXO9 interaction GTPase (2):
LOC103642014, LOC103645758

MapMan bin: RNA processing > RNA homeostasis > Exosome complex > associated co-factor activities > SUPERKILLER (SKI) regulation complex
Identifier: 16.4.2.2.6
Parent bin: RNA processing > RNA homeostasis > Exosome complex > associated co-factor activities
Child terms with annotated genes: RNA processing > RNA homeostasis > Exosome complex > associated co-factor activities > SUPERKILLER (SKI) regulation complex > RNA helicase component SKI2 (1); RNA processing > RNA homeostasis > Exosome complex > associated co-factor activities > SUPERKILLER (SKI) regulation complex > component SKI3 (1); RNA processing > RNA homeostasis > Exosome complex > associated co-factor activities > SUPERKILLER (SKI) regulation complex > component SKI8/VIP3 (1); RNA processing > RNA homeostasis > Exosome complex > associated co-factor activities > SUPERKILLER (SKI) regulation complex > associated EXO9 interaction GTPase (SKI7) (2)
